Organism: Thermotoga neapolitana DSM 4359. Proteins placed by automatic annotation (unreviewed entries).

Sub-pathway: (S)-tetrahydrodipicolinate from L-aspartate
Step 1 of 4: aspartate kinase (EC 2.7.2.4). Genes: CTN_0975 (B9K868), CTN_0121 (B9KBA1)
  L-aspartate + ATP = 4-phospho-L-aspartate + ADP [RHEA:23776]

Sub-pathway: DL-2,6-diaminopimelate from LL-2,6-diaminopimelate
Step 1 of 1: diaminopimelate epimerase (EC 5.1.1.7). Genes: CTN_0971 (B9K864)
  (2S,6S)-2,6-diaminopimelate = meso-2,6-diaminopimelate [RHEA:15393]

Sub-pathway: L-lysine from DL-2,6-diaminopimelate
Step 1 of 1: diaminopimelate decarboxylase (EC 4.1.1.20). Genes: lysA (CTN_0976, B9K869)
  meso-2,6-diaminopimelate + H(+) = L-lysine + CO2 [RHEA:15101]

Pathway: L-lysine biosynthesis via DAP pathway (amino-acid biosynthesis) in Thermotoga neapolitana DSM 4359.
